AGORA2 Paraburkholderia sediminicola LMG 24238: Unassigned
Organism: Paraburkholderia sediminicola LMG 24238
5 reactions and 5 genes.
Reactions are grouped by the subsystem they have in other AGORA2 strains.

reaction | equation | compartment | EC | gene rule | PMID
r0318i: Propanoate:CoA ligase (AMP-forming) irreversible | ATP + H+ + Propionate -> Propinol adenylate + Diphosphate | cytoplasm | - | BLT79_RS25500 or BLT79_RS17155 | -
r0220: Propinol Adenylate:Coa Ligase (AMP-Forming) Ec:6.2.1.17 Ec:6.2.1.1 | Propinol adenylate + CoA <-> AMP + H+ + Propanoyl-CoA | cytoplasm | 6.2.1.17 | BLT79_RS17155 or BLT79_RS25500 | -
r0339: ATP:(R)-Glycerate 3-Phosphotransferase Ec:2.7.1.31 | ATP + D-glycerate -> 3-Phospho-D-glycerate + ADP + H+ | cytoplasm | 2.7.1.31 | BLT79_RS01105 | -
r0422: Isocitrate:NADP+ Oxidoreductase (Decarboxylating) Ec:1.1.1.42 | Isocitrate + NADP+ <-> oxalatosuccinate(3-) + H+ + NADPH | cytoplasm | 1.1.1.42 | BLT79_RS11215 or BLT79_RS02195 | -
r0082: Oxalosuccinate:NADP+ Oxidoreductase (Decarboxylating) Ec:1.1.1.42 | oxalatosuccinate(3-) + H+ -> 2-Oxoglutarate + CO2 | cytoplasm | 1.1.1.42 | BLT79_RS02195 or BLT79_RS11215 | -